Pathway: Cadherin signaling - Auxenochlorella protothecoides
KEGG pathway apro04519
Organism: Auxenochlorella protothecoides (Eukaryotes > Plants > Green algae > Trebouxiophyceae)
Genes are placed on KEGG's reference pathway by orthology. The organism may not use every step.

## Genes
F751_5037: Mitogen-activated protein kinase 14 [K04371; EC 2.7.11.24]
F751_5002: Actin-related protein 2 [K17260]
F751_3076: Actin-related protein 3 [K18584]
F751_2695: Actin-related protein 2/3 complex subunit 1B [K05757]
F751_3494: Actin-related protein 2/3 complex subunit 4 [K05755]
F751_5912: Presenilin-like protein [K04505; EC 3.4.23.-]
F751_5428: Nicastrin [K06171]
F751_2630: Serine/threonine-protein phosphatase PP1 isozyme 1 [K06269; EC 3.1.3.16]
